Homologous recombination - Bartonella alsatica
KEGG pathway bals03440
Organism: Bartonella alsatica (Prokaryotes > Bacteria > Alphaproteobacteria > Bartonella)
Genes are placed on KEGG's reference pathway by orthology. The organism may not use every step.
Class: Genetic Information Processing > Replication and repair

[Genes]
recJ (HWV54_01230): single-stranded-DNA-specific exonuclease RecJ [K07462; EC 3.1.-.-]
ssb (HWV54_00845): single-stranded DNA-binding protein [K03111]
recF (HWV54_04495): DNA replication/repair protein RecF [K03629]
recO (HWV54_06015): DNA repair protein RecO [K03584]
recR (HWV54_05025): recombination protein RecR [K06187]
recA (HWV54_00890): recombinase RecA [K03553]
polA (HWV54_03985): DNA polymerase I [K02335; EC 2.7.7.7]
ruvA (HWV54_03145): Holliday junction branch migration protein RuvA [K03550]
ruvB (HWV54_03140): Holliday junction branch migration DNA helicase RuvB [K03551; EC 5.6.2.4]
ruvC (HWV54_03150): crossover junction endodeoxyribonuclease RuvC [K01159; EC 3.1.21.10]
recG (HWV54_00735): ATP-dependent DNA helicase RecG [K03655; EC 5.6.2.4]
dnaE (HWV54_00730): DNA polymerase III subunit alpha [K02337; EC 2.7.7.7]
HWV54_04490: DNA polymerase III subunit beta [K02338; EC 2.7.7.7]
HWV54_05035: DNA polymerase III subunit gamma/tau [K02343; EC 2.7.7.7]
HWV54_03735: DNA polymerase III subunit delta [K02340; EC 2.7.7.7]
HWV54_00570: DNA polymerase III subunit delta' [K02341; EC 2.7.7.7]
dnaQ (HWV54_03980): DNA polymerase III subunit epsilon [K02342; EC 2.7.7.7]
HWV54_06185: DNA polymerase III subunit chi [K02339; EC 2.7.7.7]
HWV54_03355: primosomal protein N' [K04066; EC 5.6.2.4]
